N(7)-methylguanine-tRNA biosynthesis in Nibricoccus aquaticus

Class: tRNA modification. Proteins placed by automatic annotation (unreviewed entries).

Member: tRNA (guanine(46)-N(7))-methyltransferase (EC 2.1.1.33). Genes: trmB (CMV30_08710, A0A290QJG7)
  guanosine(46) in tRNA + S-adenosyl-L-methionine = N(7)-methylguanosine(46) in tRNA + S-adenosyl-L-homocysteine [RHEA:42708]
